L-lysine biosynthesis via DAP pathway in Marinobacter adhaerens

Class: Amino-acid biosynthesis. Proteins placed by automatic annotation (unreviewed entries).

Sub-pathway: (S)-tetrahydrodipicolinate from L-aspartate
Step 1 of 4: aspartate kinase (EC 2.7.2.4). Genes: HLV39_04920 (A0A851HTL0)
  L-aspartate + ATP = 4-phospho-L-aspartate + ADP [RHEA:23776]
Step 2 of 4: aspartate-semialdehyde dehydrogenase (EC 1.2.1.11). Genes: asd (HLV39_03065, A0A851HP08)
  L-aspartate 4-semialdehyde + phosphate + NADP(+) = 4-phospho-L-aspartate + NADPH + H(+) [RHEA:24284]
Step 3 of 4: 4-hydroxy-tetrahydrodipicolinate synthase (EC 4.3.3.7). Genes: dapA (HLV39_07900, A0A851HV16)
  L-aspartate 4-semialdehyde + pyruvate = (2S,4S)-4-hydroxy-2,3,4,5-tetrahydrodipicolinate + H2O + H(+) [RHEA:34171]
Step 4 of 4: 4-hydroxy-tetrahydrodipicolinate reductase (EC 1.17.1.8). Genes: dapB (HLV39_00220, A0A851HMH8)
  (S)-2,3,4,5-tetrahydrodipicolinate + NADP(+) + H2O = (2S,4S)-4-hydroxy-2,3,4,5-tetrahydrodipicolinate + NADPH + H(+) [RHEA:35331]
  (S)-2,3,4,5-tetrahydrodipicolinate + NAD(+) + H2O = (2S,4S)-4-hydroxy-2,3,4,5-tetrahydrodipicolinate + NADH + H(+) [RHEA:35323]

Sub-pathway: DL-2,6-diaminopimelate from (S)-tetrahydrodipicolinate
Step 1 of 1: diaminopimelate dehydrogenase (EC 1.4.1.16). Genes: HLV39_14085 (A0A851HZD9)
  meso-2,6-diaminopimelate + NADP(+) + H2O = (S)-2-amino-6-oxoheptanedioate + NH4(+) + NADPH + H(+) [RHEA:13561]

Sub-pathway: L-lysine from DL-2,6-diaminopimelate
Step 1 of 1: diaminopimelate decarboxylase (EC 4.1.1.20). Genes: lysA (HLV39_15090, A0A851HYN1)
  meso-2,6-diaminopimelate + H(+) = L-lysine + CO2 [RHEA:15101]
